Organism: Pseudokineococcus marinus. Proteins placed by automatic annotation (unreviewed entries).

Sub-pathway: L-glutamate 5-semialdehyde from L-glutamate
Step 1 of 2: glutamate 5-kinase (EC 2.7.2.11). Genes: proB (HLB09_11590, A0A849BM40)
  L-glutamate + ATP = L-glutamyl 5-phosphate + ADP [RHEA:14877]
Step 2 of 2: glutamate-5-semialdehyde dehydrogenase (EC 1.2.1.41). Genes: proA (HLB09_16340, A0A849BYY7)
  L-glutamate 5-semialdehyde + phosphate + NADP(+) = L-glutamyl 5-phosphate + NADPH + H(+) [RHEA:19541]

Sub-pathway: L-proline from L-glutamate 5-semialdehyde
Step 1 of 1: pyrroline-5-carboxylate reductase (EC 1.5.1.2). Genes: proC (HLB09_11295, A0A849BQL1)
  L-proline + NADP(+) = (S)-1-pyrroline-5-carboxylate + NADPH + 2 H(+) [RHEA:14109]
  L-proline + NAD(+) = (S)-1-pyrroline-5-carboxylate + NADH + 2 H(+) [RHEA:14105]

Pathway: L-proline biosynthesis (amino-acid biosynthesis) in Pseudokineococcus marinus.
